One subsystem of 9925 (GEMsforTrophicLevels), a genome-scale metabolic model of Capra hircus: 47 reactions and 51 genes.

- H+ + oxalosuccinate => AKG + CO2 in the cytosol. HMR_4111 (EC 1.1.1.42), encoded by IDH2 or IDH1 or ENSCHIG00000018971. PMID 16489927, 9866202.
- H+ + oxalosuccinate => AKG + CO2 in the mitochondria. HMR_4112 (EC 1.1.1.42), encoded by IDH2 or IDH1 or ENSCHIG00000018971. PMID 16489927, 9866202.
- AKG + H+ + thiamin-PP => 3-carboxy-1-hydroxypropyl-ThPP + CO2 in the mitochondria. HMR_4209 (EC 1.2.4.2), encoded by OGDH or DHTKD1 or OGDHL. PMID 10676873, 3207422.
- 3-carboxy-1-hydroxypropyl-ThPP + lipoamide => S-succinyldihydrolipoamide + thiamin-PP in the mitochondria. HMR_6413 (EC 1.2.4.2), encoded by OGDH or DHTKD1 or OGDHL. PMID 10676873.
- CoA + S-succinyldihydrolipoamide <=> dihydrolipoamide + succinyl-CoA in the mitochondria. HMR_6414 (EC 2.3.1.61), encoded by DLST. PMID 8076640, 9620315.
- acetoacetate + succinyl-CoA => acetoacetyl-CoA + succinate in the mitochondria. HMR_3787 (EC 2.8.3.5), encoded by OXCT1 or LOC108633171 or ENSCHIG00000014449 or LOC102191520. PMID 8751852.
- CoA + GTP + succinate <=> GDP + Pi + succinyl-CoA in the mitochondria. HMR_4147 (EC 6.2.1.4), encoded by (SUCLG2 and SUCLG1) or (SUCLA2 and SUCLG1). PMID 2943604, 3422742, 3956747, 9765291.
- ADP + Pi + succinyl-CoA <=> ATP + CoA + succinate in the mitochondria. HMR_4152 (EC 6.2.1.5), encoded by (SUCLG2 and SUCLG1) or (SUCLA2 and SUCLG1). PMID 2943604, 3956747, 9765291.
- fumarate + ubiquinol <=> succinate + ubiquinone in the mitochondria. HMR_4652 (EC 1.3.5.1), encoded by (SDHB or ENSCHIG00000020625) and SDHD and SDHC and SDHA. PMID 2843227.
- FADH2 + fumarate <=> FAD + succinate in the mitochondria. HMR_8743 (EC 1.3.5.1), encoded by (SDHB or ENSCHIG00000020625) and SDHD and SDHC and SDHA.
- AKG + CoA + NAD+ => CO2 + NADH + succinyl-CoA in the mitochondria. HMR_5297 (EC 1.2.4.2), encoded by OGDH and DLST and DLD. PMID 18004749, 18206986, 3207422.
- AKG + H+ + lipoamide => CO2 + S-succinyldihydrolipoamide in the mitochondria. HMR_6411 (EC 1.2.4.2), encoded by OGDH or DHTKD1 or OGDHL. PMID 10676873.
- H+ + oxalosuccinate => AKG + CO2 in the peroxisome. HMR_4113 (EC 1.1.1.42), encoded by IDH2 or IDH1 or ENSCHIG00000018971. PMID 16489927, 9866202.
- ATP + citrate + CoA => acetyl-CoA + ADP + OAA + Pi in the cytosol. HMR_4149 (EC 2.3.3.8), encoded by ACLY. PMID 1371749, 7417478.
- H+ + NADH + OAA <=> malate + NAD+ in the cytosol. HMR_4139 (EC 1.1.1.37), encoded by MDH1 or MDH1B or ENSCHIG00000022651. PMID 6625603, 7305925.
- fumarate + H2O <=> malate in the cytosol. HMR_4408 (EC 4.2.1.2), encoded by FH. PMID 7287666.
- fumarate + H2O <=> malate in the mitochondria. HMR_4410 (EC 4.2.1.2), encoded by FH. PMID 7287666.
- H+ + NADH + OAA <=> malate + NAD+ in the mitochondria. HMR_4141 (EC 1.1.1.37), encoded by MDH2. PMID 6625603, 7305925.
- citrate <=> isocitrate in the cytosol. HMR_4454 (EC 4.2.1.3), encoded by ACO1 or IREB2. PMID 15263083, 16511074.
- isocitrate + NADP+ => AKG + CO2 + NADPH in the cytosol. HMR_0710 (EC 1.1.1.42), encoded by IDH2 or IDH1 or ENSCHIG00000018971. PMID 10521434, 15173171.
- H+ + NADPH + oxalosuccinate <=> isocitrate + NADP+ in the cytosol. HMR_4585 (EC 1.1.1.42), encoded by IDH2 or IDH1 or ENSCHIG00000018971. PMID 10521434, 16489927, 9866202.
- cis-aconitate + H2O <=> citrate in the mitochondria. HMR_4458 (EC 4.2.1.3), encoded by ACO1 or ACO2. PMID 15263083, 16511074.
- citrate + CoA + H+ <=> acetyl-CoA + H2O + OAA in the mitochondria. HMR_4145 (EC 2.3.3.1, 2.3.3.3), encoded by CS. PMID 12549038.
- citrate <=> isocitrate in the mitochondria. HMR_4456 (EC 4.2.1.3), encoded by ACO1 or ACO2. PMID 15263083, 16511074.
- isocitrate + NAD+ => AKG + CO2 + NADH in the mitochondria. HMR_3957 (EC 1.1.1.41), encoded by IDH3B or IDH3A or IDH3G.
- isocitrate + NADP+ => AKG + CO2 + NADPH in the mitochondria. HMR_3958 (EC 1.1.1.42), encoded by IDH2 or IDH1 or ENSCHIG00000018971.
- H+ + NADPH + oxalosuccinate <=> isocitrate + NADP+ in the mitochondria. HMR_4586 (EC 1.1.1.42), encoded by IDH2 or IDH1 or ENSCHIG00000018971. PMID 10521434, 16489927, 9866202.
- H+ + NADH + oxalosuccinate <=> isocitrate + NAD+ in the mitochondria. HMR_4588 (EC 1.1.1.42), encoded by IDH2 or IDH1 or ENSCHIG00000018971. PMID 10521434, 16489927, 18484410, 9866202.
- cis-aconitate + H2O <=> isocitrate in the mitochondria. HMR_4589 (EC 4.2.1.3), encoded by ACO1 or ACO2. PMID 15263083, 16511074.
- citrate => acetate + OAA in the mitochondria. HMR_5294 (EC 4.1.-.-), encoded by CLYBL. PMID 11741334.
- H+ + hydroxypyruvate + NADPH => glycerate + NADP+ in the cytosol. HMR_4465 (EC 1.1.1.79, 1.1.1.81), encoded by GRHPR. PMID 2689175, 4835376, 8120891, 9463747.
- ATP + glycerate => 2-phospho-D-glycerate + ADP + H+ in the cytosol. HMR_8781, no gene assigned.
- H+ + NADPH + oxalosuccinate <=> isocitrate + NADP+ in the peroxisome. HMR_4587 (EC 1.1.1.42), encoded by IDH2 or IDH1 or ENSCHIG00000018971. PMID 10521434, 16489927, 9866202.
- glycolate + O2 => glyoxalate + H2O2 in the peroxisome. HMR_7706 (EC 1.1.3.15), encoded by HAO1 or HAO2.
- glyoxalate + H2O + O2 => H+ + H2O2 + oxalate in the peroxisome. HMR_7704 (EC 1.1.3.15), encoded by HAO1 or HAO2.
- ATP + D-xylulose => ADP + D-xylulose-1-phosphate + H+ in the cytosol. HMR_8772 (EC 2.7.1.3), encoded by KHK.
- D-xylulose-1-phosphate <=> DHAP + glycolaldehyde in the cytosol. HMR_8773 (EC 4.1.2.13), encoded by ALDOB or ALDOC or ALDOA.
- glycolaldehyde + H2O + NAD+ => glycolate + 2 H+ + NADH in the cytosol. HMR_8775 (EC 1.2.1.4, 1.2.1.5), encoded by ENSCHIG00000006968 or ALDH7A1 or LOC102185156 or ALDH1A3 or ALDH9A1 or ALDH3A1 or ALDH3A2.
- H+ + hydroxypyruvate => CO2 + glycolaldehyde in the cytosol. HMR_8774, no gene assigned.
- H+ + hydroxypyruvate => CO2 + glycolaldehyde in the mitochondria. HMR_8777, no gene assigned.
- glycolaldehyde + H2O + NAD+ => glycolate + 2 H+ + NADH in the mitochondria. HMR_8778 (EC 1.2.1.3), encoded by ENSCHIG00000006968 or ALDH7A1 or ALDH9A1 or ALDH2 or ALDH3A2.
- glyoxalate + H+ + NADPH => glycolate + NADP+ in the mitochondria. HMR_8779, encoded by GRHPR.
- glyoxalate + H2O + NAD+ => 2 H+ + NADH + oxalate in the cytosol. HMR_8780 (EC 1.1.1.27), encoded by LDHD or LOC102189835.
- H+ + hydroxypyruvate + NADH => glycerate + NAD+ in the cytosol. HMR_8782 (EC 1.1.1.79, 1.1.1.81), encoded by GRHPR.
- 3 H+ + 2 hydroxypyruvate + NADH => NAD+ + 2 (S)-Glycerate in the cytosol. Hydroxypyruvate Reductase (NADH) (EC 1.1.1.27), encoded by LDHD or LOC102189835. PMID 14635115, 5635456.
- NAD+ + malate <=> H+ + NADH + OAA in the peroxisome. Malate Dehydrogenase, Peroxisomal, no gene assigned. PMID 17173541.
- citrate => acetate + OAA in the cytosol. Citrate Lyase (EC 4.1.3.6), encoded by CLYBL. PMID 11741334.

Genes: IDH2, IDH1, ENSCHIG00000018971, OXCT1, LOC108633171, ENSCHIG00000014449, LOC102191520, IDH3B, IDH3A, IDH3G, MDH1, MDH1B, ENSCHIG00000022651, MDH2, CS, SUCLG2, SUCLG1, SUCLA2, ACLY, OGDH, DHTKD1, OGDHL, FH, ACO1, IREB2, ACO2, GRHPR, SDHB, ENSCHIG00000020625, SDHD, SDHC, SDHA, CLYBL, DLST, DLD, HAO1, HAO2, KHK, ALDOB, ALDOC, ALDOA, ENSCHIG00000006968, ALDH7A1, LOC102185156, ALDH1A3, ALDH9A1, ALDH3A1, ALDH3A2, ALDH2, LDHD, LOC102189835

Subsystem: Tricarboxylic acid cycle and glyoxylate/dicarboxylate metabolism